Organism: Cicer arietinum
Source: PlantRegMap
Method: promoter scan with the factor's binding motif, no further support

Genes with the motif in their promoter (525):
LOC101497834, LOC101501027, LOC105851473, LOC101493765, LOC101491931, LOC101508693, LOC101492537, LOC101515767, LOC105852630, LOC105852623, LOC101502259, LOC101505210, LOC101494646, LOC101502322, LOC101511232, LOC101493090, LOC101499357, LOC101511268, LOC101508780, LOC101497463, LOC101504954, LOC101502859, LOC101504161, LOC101502147, LOC101510210,
LOC101488980, LOC101497198, LOC101499911, LOC101510382, LOC101508772, LOC101511284, LOC105852012, LOC101493665, LOC101498972, LOC101499163, LOC101514566, LOC101495556, LOC101509629, LOC101501349, LOC101504820, LOC101489648, LOC101490806, LOC101502213, LOC101515745, LOC105852017, LOC101500366, LOC101498818, LOC101494199, LOC101505696, LOC101488675,
LOC101512564, LOC101490247, LOC101501700, LOC101495163, LOC101488883, LOC101500009, UGT82A3, LOC101505632, LOC101490025, LOC101502334, LOC101502192, LOC101493635, LOC101489343, LOC101511707, LOC101496021, LOC101494974, LOC101495793, LOC101488531, LOC101498668, LOC101510671, LOC101506428, LOC101498129, LOC101495837, LOC101508872, LOC101515580,
LOC101507240, LOC101504094, LOC101500278, LOC101494580, LOC101507915, LOC101514835, LOC101505893, LOC101499997, LOC105852666, LOC101493532, LOC101513726, LOC101513233, LOC101512064, LOC101513544, LOC101506431, LOC101511969, LOC105851104, LOC101490598, LOC101491878, LOC101504401, LOC101497715, LOC101503167, LOC101511231, LOC101512533, LOC101500447,
LOC101505670, LOC101497885, LOC101492987, LOC101497664, LOC101511994, LOC101511367, LOC101498502, LOC101505714, LOC101492924, LOC101502106, LOC105852289, LOC101504303, LOC101489118, LOC101509909, LOC101495587, LOC101508622, LOC101491648, TRNAL-CAG, LOC101514952, LOC101509745, LOC101496449, LOC101510808, LOC101494791, LOC101511174, LOC101507951,
LOC101501154, LOC101492979, LOC101493633, LOC101497011, LOC101496475, LOC101499518, LOC101490690, LOC101511364, LOC101491229, LOC101509339, LOC101494167, LOC101505765, LOC101489510, LOC101488410, LOC101503839, atpF, LOC101498639, LOC101492126, LOC101508175, LOC101493475, LOC101489179, LOC101492024, LOC101492284, LOC101489905, LOC101513724,
LOC101503397, LOC101497873, LOC101489660, LOC101502054, LOC101510724, LOC101493752, LOC101496732, LOC101505012, LOC101489433, LOC101508078, LOC101494841, LOC101500757, LOC101514562, LOC101497506, LOC101490162, LOC101489302, LOC101490348, LOC101497069, LOC101506937, LOC101494795, LOC101509614, LOC101512462, LOC101511971, LOC101502270, LOC101511066,
LOC101498987, LOC101490457, LOC101490339, LOC101493077, LOC101509151, LOC101498529, LOC101503088, LOC101489986, LOC101506850, LOC101505049, LOC101490641, LOC101493613, LOC101496385, LOC101501797, LOC101512270, LOC105851306, LOC101511080, LOC101498387, LOC101494574, LOC101496645, LOC101494347, LOC101488565, LOC105851829, LOC101500232, LOC101490960,
LOC101498646, LOC101499095, LOC101510173, LOC101495519, LOC101512441, LOC101509662, LOC101498268, LOC101488582, LOC101509185, LOC101497329, LOC101501848, LOC101515366, LOC101514045, LOC101502538, LOC101495396, LOC101502881, LOC101509095, LOC101508947, LOC101514389, LOC101515681, LOC101500634, LOC101498761, LOC101510867, LOC101498830, LOC101499521,
LOC101513480, LOC101492920, LOC101505094, LOC101498563, LOC105852336, TRNAR-CCU, LOC101511780, LOC101509530, LOC101504803, LOC101494957, LOC101497175, LOC101511161, LOC101489793, LOC101492118, LOC101493236, LOC101514410, LOC105852644, LOC101488437, LOC101512295, LOC101498482, LOC101503997, LOC101500103, LOC101498324, LOC101497758, LOC101511246,
LOC101496676, LOC101501918, LOC101501996, LOC101498430, LOC105853078, LOC101506434, LOC101498067, LOC101509448, LOC101514038, LOC101492230, LOC101497200, LOC101492818, LOC101495164, LOC101492941, LOC101490461, LOC105852781, LOC101499485, LOC101493680, LOC105851154, LOC101494158, LOC101514158, LOC101492742, LOC101513915, LOC101509153, LOC101495056,
LOC101508206, LOC101501726, LOC101510802, LOC101498359, LOC101514093, LOC101514929, LOC105852849, LOC101490506, LOC101500498, LOC101501167, LOC101496232, LOC101488643, LOC101491222, LOC101491274, LOC101514627, LOC101491105, LOC101511474, LOC101495040, LOC101512941, LOC105852809, LOC101508035, LOC101495330, LOC101489469, LOC101494618, LOC101492636,
LOC101491261, LOC101490827, LOC101496999, LOC101496311, LOC101494267, LOC101509751, LOC101490386, LOC101511673, LOC101494268, LOC101504383, LOC101509573, LOC101504769, LOC101500073, LOC101503862, LOC101497374, LOC101508725, LOC101503368, LOC101506526, LOC101514335, LOC101513746, LOC101496296, LOC101513693, LOC101503066, LOC101490064, LOC101501886,
LOC101515420, LOC101512602, LOC101497711, LOC101510570, LOC101515756, LOC101511444, LOC101491103, LOC105851124, LOC101506290, LOC101492847, LOC101499679, LOC101492749, LOC101506068, LOC101493277, LOC101492662, LOC101490808, LOC101509756, LOC101488657, LOC101500479, LOC101515508, LOC101507258, LOC101495616, LOC101511507, LOC101514655, LOC101489838,
LOC105851343, LOC101499627, LOC101492416, LOC101491099, LOC101501233, LOC101506002, LOC101501288, LOC101511891, LOC101507523, LOC101503030, LOC101497134, LOC101492242, LOC101497320, LOC101511893, LOC101508442, LOC101492362, LOC101503518, LOC101510170, LOC101510069, LOC101512181, LOC101514434, LOC101503037, LOC101497973, LOC101502631, LOC101510401,
LOC101515378, LOC101488690, LOC105852194, LOC101503498, LOC101515280, LOC101497222, LOC101493971, LOC101508225, LOC101492177, LOC105851566, LOC101491543, LOC101515352, LOC101490203, LOC101489739, LOC101496560, LOC101515501, LOC101502446, LOC101503014, LOC101505135, LOC101506361, LOC101493781, LOC101509399, LOC101502775, LOC101495167, LOC101498769,
LOC101512146, LOC101504943, LOC101491782, LOC101514142, LOC101514155, LOC101490426, LOC101502290, TRNAK-UUU, LOC101506546, LOC101508907, LOC101511619, LOC105851077, LOC101503907, LOC101488273, LOC101510322, LOC101488587, LOC101504416, LOC101503055, LOC101506925, LOC101498671, LOC101512996, LOC101490723, LOC101506543, LOC101505832, LOC101496466,
LOC101507662, LOC101496235, LOC101510237, LOC101500721, LOC101501979, LOC101489189, LOC101500693, LOC101505647, LOC101513537, LOC101495885, LOC101499508, LOC101510746, LOC101513679, LOC101514299, LOC101489960, LOC101493209, LOC101504435, LOC101505476, LOC101494434, LOC101511186, LOC105851687, LOC101491838, LOC101492452, LOC101503112, LOC101500311,
LOC101513334, LOC101497956, LOC101512659, LOC101502586, LOC101492546, LOC101503604, LOC101500943, LOC101508719, LOC101508104, LOC101496013, LOC101508522, LOC101504036, LOC101491285, LOC101505987, LOC101491538, LOC101507496, LOC101502627, LOC101491250, LOC101509943, LOC101513918, LOC101489252, LOC101514478, LOC101514492, LOC101495749, LOC101491557,
LOC101496181, LOC105852833, LOC101506071, LOC101494931, LOC101495416, LOC101489413, LOC101507520, LOC101498598, LOC101493334, LOC101488424, LOC101503542, LOC101509146, LOC101514053, LOC101500552, LOC105851233, LOC101497000, LOC101505686, LOC105852951, LOC101495249, LOC101506933, LOC101488786, LOC101499424, LOC101496724, LOC101502279, LOC101504538,
LOC101504589, LOC101510847, LOC101507747, LOC101494709, LOC101515430, LOC101504898, LOC101510779, LOC101514049, LOC101502228, LOC101490107, LOC101509643, LOC105852831, LOC101505095, LOC105852281, LOC101501727, LOC101495134, LOC105851661, LOC101514214, LOC101501136, LOC101510430, LOC101500955, LOC101513358, LOC101510252, LOC101503529, LOC101509089

Regulon: LOC101513355 targets
Product: transcription factor MTB1-like
